Organism: Marivivens JLT3646, genome GCF_001908835.1 (Alphaproteobacteria); 9 of 11 orthologous groups of one pathway present.

- PrsA, Phosphoribosylpyrophosphate synthetase (COG0462; EC 2.7.6.1): BSK21_RS10605 (WP_067551482.1, 339 aa)
- HisG, ATP phosphoribosyltransferase (COG0040; EC 2.4.2.17): BSK21_RS11115 (WP_067550626.1, 230 aa)
- HisI2, Phosphoribosyl-ATP pyrophosphohydrolase (COG0140; EC 3.6.1.31): BSK21_RS03855 (WP_197498160.1, 103 aa)
- HisI1, Phosphoribosyl-AMP cyclohydrolase (COG0139; EC 3.5.4.19): BSK21_RS06905 (WP_067545202.1, 119 aa)
- HisA, Phosphoribosylformimino-5-aminoimidazole carboxamide ribonucleotide (ProFAR) isomerase (COG0106; EC 5.3.1.16): BSK21_RS04160 (WP_067549480.1, 240 aa)
- HisF, Imidazole glycerol-phosphate, synthase subunit (COG0107; EC 4.3.2.10): BSK21_RS03860 (WP_067549611.1, 252 aa)
- HisH, Imidazole glycerol-phosphate synthase, glutamine amidotransferase subunit (COG0118; EC 4.3.2.10): BSK21_RS04170 (WP_067549474.1, 213 aa)
- HisB2, Imidazole glycerol-phosphate dehydratase (COG0131; EC 4.2.1.19): BSK21_RS04175 (WP_067549471.1, 195 aa)
- HisD, Histidinol dehydrogenase (COG0141; EC 1.1.1.23): BSK21_RS11690 (WP_067550724.1, 434 aa)
Not found in this genome: HisB1/GmhB (COG0241), HIS2 (COG1387)

Pathway or system: Histidine biosynthesis.
